Phosphatidylglycerol biosynthesis in Neisseria musculi

Class: Phospholipid metabolism. Proteins placed by automatic annotation (unreviewed entries).

Sub-pathway: phosphatidylglycerol from CDP-diacylglycerol
Step 2 of 2: phosphatidylglycerophosphatase (EC 3.1.3.27). Genes: H7A79_2395 (A0A7H1MCS8)
  a 1,2-diacyl-sn-glycero-3-phospho-(1'-sn-glycero-3'-phosphate) + H2O = a 1,2-diacyl-sn-glycero-3-phospho-(1'-sn-glycerol) + phosphate [RHEA:33751]
